Pantothenate and CoA biosynthesis - Rhizobium ruizarguesonis
KEGG pathway rrg00770
Organism: Rhizobium ruizarguesonis (Prokaryotes > Bacteria > Alphaproteobacteria > Rhizobium)
Genes are placed on KEGG's reference pathway by orthology. The organism may not use every step.
Class: Metabolism > Metabolism of cofactors and vitamins

Coenzyme A biosynthesis, pantothenate => CoA (module M00120, complete in this genome)
1) Pantothenate => D-4'-Phosphopantothenate. ATP + Pantothenate <=> ADP + D-4'-Phosphopantothenate (R03018, EC 2.7.1.33). Catalysed by type I pantothenate kinase: J3P73_00205.
2) D-4'-Phosphopantothenate => (R)-4'-Phosphopantothenoyl-L-cysteine. CTP + D-4'-Phosphopantothenate + L-Cysteine <=> CMP + Diphosphate + (R)-4'-Phosphopantothenoyl-L-cysteine (R04231, EC 6.3.2.5). Catalysed by phosphopantothenoylcysteine decarboxylase / phosphopantothenate---cysteine ligase: coaBC (J3P73_02080).
3) (R)-4'-Phosphopantothenoyl-L-cysteine => Pantetheine 4'-phosphate. (R)-4'-Phosphopantothenoyl-L-cysteine <=> Pantetheine 4'-phosphate + CO2 (R03269, EC 4.1.1.36). Catalysed by phosphopantothenoylcysteine decarboxylase / phosphopantothenate---cysteine ligase: coaBC.
4) Pantetheine 4'-phosphate <=> Dephospho-CoA. ATP + Pantetheine 4'-phosphate <=> Diphosphate + Dephospho-CoA (R03035, EC 2.7.7.3). Catalysed by pantetheine-phosphate adenylyltransferase: coaD (J3P73_12250).
5) Dephospho-CoA => CoA. ATP + Dephospho-CoA <=> ADP + CoA (R00130, EC 2.7.1.24). Catalysed by dephospho-CoA kinase: J3P73_00025.

Pyrimidine degradation, uracil => beta-alanine, thymine => 3-aminoisobutanoate (module M00046, complete in this genome)
1) Uracil <=> 5,6-Dihydrouracil. 5,6-Dihydrouracil + NAD+ <=> Uracil + NADH + H+ (R00977, EC 1.3.1.1). Catalysed by dihydropyrimidine dehydrogenase (NAD+) subunit PreT: J3P73_19115; dihydropyrimidine dehydrogenase (NAD+) subunit PreA: preA (J3P73_19120).
2) 5,6-Dihydrouracil => 3-Ureidopropionate. 5,6-Dihydrouracil + H2O <=> 3-Ureidopropionate (R02269, EC 3.5.2.2). Catalysed by dihydropyrimidinase: hydA (J3P73_19170).
3) 3-Ureidopropionate => beta-Alanine. 3-Ureidopropionate + H2O <=> beta-Alanine + CO2 + Ammonia (R00905, EC 3.5.1.6). Catalysed by beta-ureidopropionase / N-carbamoyl-L-amino-acid hydrolase: J3P73_02130, J3P73_19160.
4) New starting compound: Thymine => (R)-5,6-Dihydrothymine. (R)-5,6-Dihydrothymine + NAD+ <=> Thymine + NADH + H+ (R11026, EC 1.3.1.1). Catalysed by dihydropyrimidine dehydrogenase (NAD+) subunit PreT: J3P73_19115; dihydropyrimidine dehydrogenase (NAD+) subunit PreA: preA.
5) (R)-5,6-Dihydrothymine => (R)-3-Ureidoisobutyrate. (R)-5,6-Dihydrothymine + H2O <=> (R)-3-Ureidoisobutyrate (R03055, EC 3.5.2.2). Catalysed by dihydropyrimidinase: hydA.
6) (R)-3-Ureidoisobutyrate => (R)-3-Amino-2-methylpropanoate. (R)-3-Ureidoisobutyrate + H2O <=> (R)-3-Amino-2-methylpropanoate + CO2 + Ammonia (R04666, EC 3.5.1.6). Catalysed by beta-ureidopropionase / N-carbamoyl-L-amino-acid hydrolase: J3P73_02130, J3P73_19160.

Pantothenate biosynthesis, valine/L-aspartate => pantothenate (module M00119, partly present)
1) L-Valine <=> 3-Methyl-2-oxobutanoic acid. L-Valine + 2-Oxoglutarate <=> 3-Methyl-2-oxobutanoic acid + L-Glutamate (R01214, EC 2.6.1.42). Catalysed by branched-chain amino acid aminotransferase: J3P73_07525, J3P73_16335.
2) 3-Methyl-2-oxobutanoic acid => 2-Dehydropantoate. 5,10-Methylenetetrahydrofolate + 3-Methyl-2-oxobutanoic acid + H2O <=> Tetrahydrofolate + 2-Dehydropantoate (R01226, EC 2.1.2.11). Catalysed by 3-methyl-2-oxobutanoate hydroxymethyltransferase: panB (J3P73_25460), J3P73_31210.
3) 2-Dehydropantoate <=> (R)-Pantoate. (R)-Pantoate + NADP+ <=> 2-Dehydropantoate + NADPH + H+ (R02472, EC 1.1.1.169). Catalysed by 2-dehydropantoate 2-reductase: J3P73_25775.
4) New starting compound: L-Aspartate => beta-Alanine. Reaction R00489. No gene is listed for this step.
5) (R)-Pantoate + beta-Alanine => Pantothenate. ATP + (R)-Pantoate + beta-Alanine <=> AMP + Diphosphate + Pantothenate (R02473, EC 6.3.2.1). Catalysed by pantoate--beta-alanine ligase: J3P73_25465.

Further reactions
- 3-Aminopropanal => beta-Alanine. 3-Aminopropanal + NAD+ + H2O <=> beta-Alanine + NADH + H+ (R00904, EC 1.2.1.3). Catalysed by aldehyde dehydrogenase (NAD+): J3P73_14000, J3P73_27155.
- Pantetheine 4'-phosphate <=> Dephospho-CoA. Dephospho-CoA + H2O <=> Pantetheine 4'-phosphate + AMP (R03036, EC 3.6.1.9). Catalysed by nucleoside triphosphate diphosphatase: mazG (J3P73_11680).
- CoA + Apo-[acyl-carrier protein] => Acyl-carrier protein + Adenosine 3',5'-bisphosphate. CoA + Apo-[acyl-carrier protein] <=> Adenosine 3',5'-bisphosphate + Acyl-carrier protein (R01625, EC 2.7.8.7). Catalysed by holo-[acyl-carrier protein] synthase: J3P73_08490.
- Pyruvate => (S)-2-Acetolactate. (S)-2-Acetolactate + CO2 <=> 2 Pyruvate (R00226, EC 2.2.1.6). Catalysed by acetolactate synthase I/II/III large subunit: J3P73_04545, ilvB (J3P73_12445), J3P73_16575, J3P73_17055, J3P73_26125, J3P73_27535; acetolactate synthase I/III small subunit: ilvN (J3P73_16570).
- (S)-2-Acetolactate => (R)-2,3-Dihydroxy-3-methylbutanoate. (R)-2,3-Dihydroxy-3-methylbutanoate + NADP+ <=> (S)-2-Acetolactate + NADPH + H+ (R04439, EC 1.1.1.86). Catalysed by ketol-acid reductoisomerase: ilvC (J3P73_16360).
- (R)-2,3-Dihydroxy-3-methylbutanoate => 3-Methyl-2-oxobutanoic acid. (R)-2,3-Dihydroxy-3-methylbutanoate <=> 3-Methyl-2-oxobutanoic acid + H2O (R04441, EC 4.2.1.9). Catalysed by dihydroxy-acid dehydratase: ilvD (J3P73_10090).
- Pantetheine => Pantetheine 4'-phosphate. ATP + Pantetheine <=> ADP + Pantetheine 4'-phosphate (R02971, EC 2.7.1.33). Catalysed by type I pantothenate kinase: J3P73_00205.
- N-((R)-Pantothenoyl)-L-cysteine => (R)-4'-Phosphopantothenoyl-L-cysteine. ATP + N-((R)-Pantothenoyl)-L-cysteine <=> ADP + (R)-4'-Phosphopantothenoyl-L-cysteine (R04391, EC 2.7.1.33). Catalysed by type I pantothenate kinase: J3P73_00205.

Modules complete in this genome
- Valine/isoleucine biosynthesis, pyruvate => valine / 2-oxobutanoate => isoleucine (M00019)
- Pyrimidine degradation, uracil => beta-alanine, thymine => 3-aminoisobutanoate (M00046)
- Coenzyme A biosynthesis, pantothenate => CoA (M00120)
